Organism: Streptomyces ipomoeae 91-03. Proteins placed by automatic annotation (unreviewed entries).

Member: diacylglycerol O-acyltransferase (EC 2.3.1.20). Genes: STRIP9103_08697 (L1KQ47)
  an acyl-CoA + a 1,2-diacyl-sn-glycerol = a triacyl-sn-glycerol + CoA [RHEA:10868]

Pathway: triacylglycerol biosynthesis (glycerolipid metabolism) in Streptomyces ipomoeae 91-03.
